FMN biosynthesis in Fusarium odoratissimum

Class: Cofactor biosynthesis. Proteins placed by automatic annotation (unreviewed entries).

Sub-pathway: FMN from riboflavin (ATP route)
Step 1 of 1: riboflavin kinase (EC 2.7.1.26). Genes: FOC4_g10010848 (N1RFQ9)
  riboflavin + ATP = FMN + ADP + H(+) [RHEA:14357]
